flavin biosynthesis I (bacteria and plants) in Ascophyllum nodosum
Subsystem of 16bestgem Ascophyllum nodosum MALE, a genome-scale metabolic model of Ascophyllum nodosum. It holds 9 reactions and 15 genes.

1. 3,4-Dihydroxy-2-butanone 4-phosphate synthase (DIOHBUTANONEPSYN-RXN)
   D-ribulose 5-phosphate -> H+ + formate + 1-deoxy-L-glycero-tetrulose 4-phosphate  (cytosol)
   Genes: (A_nodosum_M_contig89_12_5) or (A_nodosum_M_contig15_119_2) or (A_nodosum_M_contig2438_8_4) or (A_nodosum_M_contig3742_7_1) or (A_nodosum_M_contig473_31_1)

2. 6,7-Dimethyl-8-(1-D-ribityl)lumazine:6,7-dimethyl-8-(1-D-ribityl) (LUMAZINESYN-RXN)
   5-amino-6-(D-ribitylamino)uracil + 1-deoxy-L-glycero-tetrulose 4-phosphate -> H+ + 6,7-dimethyl-8-(1-D-ribityl)lumazine + phosphate + 2 H2O  (cytosol)
   Genes: A_nodosum_M_contig28_40_1

3. 6,7-Dimethyl-8-(1-D-ribityl)lumazine:6,7-dimethyl-8-(1-D-ribityl) (RIBOFLAVIN-SYN-RXN)
   2 6,7-dimethyl-8-(1-D-ribityl)lumazine + H+ -> 5-amino-6-(D-ribitylamino)uracil + riboflavin  (cytosol)
   Genes: (A_nodosum_M_contig28_40_1) or (A_nodosum_M_contig1424_11_2)

4. ATP:riboflavin 5'-phosphotransferase (RIBOFLAVINKIN-RXN)
   ATP + riboflavin -> FMN + ADP + H+  (cytosol)
   Genes: (A_nodosum_M_contig968_12_3) or (A_nodosum_M_contig1064_18_1) or (A_nodosum_M_contig1290_13_1) or (A_nodosum_M_contig1064_18_1 and A_nodosum_M_contig968_12_3)

5. ATP:FMN adenylyltransferase (FADSYN-RXN)
   FMN + ATP + H+ <-> FAD + diphosphate  (cytosol)
   Genes: (A_nodosum_M_contig725_5_1) or (A_nodosum_M_contig493_14_1) or (A_nodosum_M_contig1064_18_1) or (A_nodosum_M_contig1064_18_1 and A_nodosum_M_contig968_12_3) or (A_nodosum_M_contig725_5_1 and A_nodosum_M_contig493_14_1) or (A_nodosum_M_contig1290_13_1) or (A_nodosum_M_contig968_12_3)

6. GTP 7,8-8,9-dihydrolase (pyrophosphate-forming) (GTP-CYCLOHYDRO-II-RXN)
   4 H2O + GTP -> 3 H+ + 2 phosphate + 2,5-diamino-6-(5-phospho-D-ribosylamino)pyrimidin-4(3H)-one + formate  (cytosol)
   Genes: (A_nodosum_M_contig89_12_5) or (A_nodosum_M_contig15_119_2) or (A_nodosum_M_contig473_31_1) or (A_nodosum_M_contig2438_8_4) or (A_nodosum_M_contig3742_7_1) or (A_nodosum_M_contig38_65_3)

7. 2,5-Diamino-6-hydroxy-4-(5-phosphoribosylamino)-pyrimidine (RIBOFLAVINSYNDEAM-RXN)
   H+ + H2O + 2,5-diamino-6-(5-phospho-D-ribosylamino)pyrimidin-4(3H)-one -> 5-amino-6-(5-phospho-D-ribosylamino)uracil + ammonium  (cytosol)
   Genes: (A_nodosum_M_contig2438_8_4) or (A_nodosum_M_contig3742_7_1) or (A_nodosum_M_contig81_3_1)

8. 5-amino-6-(5-phosphoribitylamino)uracil:NADP+ 1'-oxidoreductase (RIBOFLAVINSYNREDUC-RXN)
   5-amino-6-(5-phospho-D-ribosylamino)uracil + NADPH + H+ -> 5-amino-6-(5-phospho-D-ribitylamino)uracil + NADP+  (cytosol)
   Genes: (A_nodosum_M_contig3742_7_1) or (A_nodosum_M_contig81_3_1) or (A_nodosum_M_contig2438_8_4)

9. pyrimidine phosphatase (RIBOPHOSPHAT-RXN)
   5-amino-6-(5-phospho-D-ribitylamino)uracil + H2O -> 5-amino-6-(D-ribitylamino)uracil + phosphate  (cytosol)
   Genes: A_nodosum_M_contig413_31_2